A KEGG organism pathway
Organism: Salmonella bongori NCTC 12419 (Prokaryotes > Bacteria > Enterobacteria > Salmonella)
Genes are placed on KEGG's reference pathway by orthology. The organism may not use every step.

Reactions:
3-Oxo-OPC8-CoA => OPC6-CoA. OPC6-CoA + Acetyl-CoA <=> CoA + 3-Oxo-OPC8-CoA (R07891, EC 2.3.1.16). Catalysed by acetyl-CoA acyltransferase: SBG_2168, fadA (SBG_3513).
3-Oxo-OPC6-CoA => OPC4-CoA. OPC4-CoA + Acetyl-CoA <=> CoA + 3-Oxo-OPC6-CoA (R07895, EC 2.3.1.16). Catalysed by acetyl-CoA acyltransferase: SBG_2168, fadA.
3-Oxo-OPC4-CoA => (+)-7-Isojasmonic acid CoA. (+)-7-Isojasmonic acid CoA + Acetyl-CoA <=> CoA + 3-Oxo-OPC4-CoA (R07899, EC 2.3.1.16). Catalysed by acetyl-CoA acyltransferase: SBG_2168, fadA.
Phosphatidylcholine => (9Z,12Z,15Z)-Octadecatrienoic acid. Phosphatidylcholine + H2O <=> 1-Acyl-sn-glycero-3-phosphocholine + (9Z,12Z,15Z)-Octadecatrienoic acid (R07859, EC 3.1.1.4). Catalysed by phospholipase A1/A2: pldA (SBG_3491).
Phosphatidylcholine => (9Z,12Z,15Z)-Octadecatrienoic acid. Phosphatidylcholine + H2O <=> 2-Acyl-sn-glycero-3-phosphocholine + (9Z,12Z,15Z)-Octadecatrienoic acid (R07860, EC 3.1.1.32). Catalysed by phospholipase A1/A2: pldA.

The pathway described above: alpha-Linolenic acid metabolism - Salmonella bongori NCTC 12419
KEGG pathway sbg00592
Class: Metabolism > Lipid metabolism
